A KEGG organism pathway
Organism: Rathayibacter toxicus WAC3373 (Prokaryotes > Bacteria > Actinomycetota > Rathayibacter)
Genes are placed on KEGG's reference pathway by orthology. The organism may not use every step.

[Reactions]
D-Glucose 1-phosphate => dTDP-glucose. dTTP + D-Glucose 1-phosphate <=> Diphosphate + dTDP-glucose (R02328, EC 2.7.7.24). Catalysed by glucose-1-phosphate thymidylyltransferase: APU90_08225.
dTDP-glucose => dTDP-4-oxo-6-deoxy-D-glucose. dTDP-glucose <=> dTDP-4-oxo-6-deoxy-D-glucose + H2O (R06513, EC 4.2.1.46). Catalysed by dTDP-glucose 4,6-dehydratase: APU90_09095.

Name of this pathway: Acarbose and validamycin biosynthesis - Rathayibacter toxicus WAC3373
KEGG pathway rtc00525
Class: Metabolism > Biosynthesis of other secondary metabolites
